# O-Antigen nucleotide sugar biosynthesis - Candidatus Solibacter usitatus
KEGG pathway sus00541
Organism: Candidatus Solibacter usitatus (Prokaryotes > Bacteria > Acidobacteriota > Solibacter)
The steps and any description are KEGG's general ones. This genome's genes are matched to them by orthology.
Class: Metabolism > Glycan biosynthesis and metabolism

CMP-KDO biosynthesis, ribulose-5P => CMP-KDO (module M00063, complete in this genome):
(1) D-Ribulose 5-phosphate <=> D-Arabinose 5-phosphate. D-Arabinose 5-phosphate <=> D-Ribulose 5-phosphate (R01530, EC 5.3.1.13). Catalysed by arabinose-5-phosphate isomerase: Acid_2500.
(2) D-Arabinose 5-phosphate => 3-Deoxy-D-manno-octulosonate 8-phosphate. 3-Deoxy-D-manno-octulosonate 8-phosphate + Orthophosphate <=> Phosphoenolpyruvate + D-Arabinose 5-phosphate + H2O (R03254, EC 2.5.1.55). Catalysed by 2-dehydro-3-deoxyphosphooctonate aldolase (KDO 8-P synthase): Acid_6214.
(3) 3-Deoxy-D-manno-octulosonate 8-phosphate => 3-Deoxy-D-manno-octulosonate. 3-Deoxy-D-manno-octulosonate 8-phosphate + H2O <=> 3-Deoxy-D-manno-octulosonate + Orthophosphate (R03350, EC 3.1.3.45). Catalysed by 3-deoxy-D-manno-octulosonate 8-phosphate phosphatase (KDO 8-P phosphatase): Acid_2245, Acid_7083.
(4) 3-Deoxy-D-manno-octulosonate => CMP-3-deoxy-D-manno-octulosonate. CTP + 3-Deoxy-D-manno-octulosonate <=> Diphosphate + CMP-3-deoxy-D-manno-octulosonate (R03351, EC 2.7.7.38). Catalysed by 3-deoxy-manno-octulosonate cytidylyltransferase (CMP-KDO synthetase): Acid_6216.

dTDP-L-Rha biosynthesis, Glc-1P => dTDP-L-Rha (module M00793, complete in this genome):
(1) D-Glucose 1-phosphate => dTDP-glucose. dTTP + D-Glucose 1-phosphate <=> Diphosphate + dTDP-glucose (R02328, EC 2.7.7.24). Catalysed by glucose-1-phosphate thymidylyltransferase: Acid_6226.
(2) dTDP-glucose => dTDP-4-oxo-6-deoxy-D-glucose. dTDP-glucose <=> dTDP-4-oxo-6-deoxy-D-glucose + H2O (R06513, EC 4.2.1.46). Catalysed by dTDP-glucose 4,6-dehydratase: Acid_1371, Acid_6228.
(3) dTDP-4-oxo-6-deoxy-D-glucose <=> dTDP-4-dehydro-beta-L-rhamnose (R06514, EC 5.1.3.13). Catalysed by dTDP-4-dehydrorhamnose 3,5-epimerase: Acid_6227.
(4) dTDP-4-dehydro-beta-L-rhamnose => dTDP-L-rhamnose. dTDP-L-rhamnose + NADP+ <=> dTDP-4-dehydro-beta-L-rhamnose + NADPH + H+ (R02777, EC 1.1.1.133). Catalysed by dTDP-4-dehydrorhamnose reductase: Acid_6309.

GDP-L-Fuc biosynthesis, GDP-Man => GDP-L-Fuc (module M01016, complete in this genome):
(1) GDP-mannose => GDP-4-dehydro-6-deoxy-D-mannose. GDP-mannose <=> GDP-4-dehydro-6-deoxy-D-mannose + H2O (R00888, EC 4.2.1.47). Catalysed by GDPmannose 4,6-dehydratase: Acid_1019, Acid_4632.
(2) GDP-4-dehydro-6-deoxy-D-mannose => GDP-L-fucose. GDP-L-fucose + NADP+ <=> GDP-4-dehydro-6-deoxy-D-mannose + NADPH + H+ (R05692, EC 1.1.1.271). Catalysed by GDP-L-fucose synthase: Acid_4631.

ADP-LDmanHep biosynthesis, sedoheptulose-7P => ADP-LDmanHep (module M00064, partly present):
(1) Sedoheptulose 7-phosphate <=> D-glycero-beta-D-manno-Heptose 7-phosphate (R05645, EC 5.3.1.28). Catalysed by D-sedoheptulose 7-phosphate isomerase: Acid_0420, Acid_2237, Acid_6553.
(2) D-glycero-beta-D-manno-Heptose 7-phosphate => D-glycero-beta-D-manno-Heptose 1,7-bisphosphate. Reaction R05646. No gene is listed for this step.
(3) D-glycero-beta-D-manno-Heptose 1,7-bisphosphate => D-glycero-beta-D-manno-Heptose 1-phosphate. D-glycero-beta-D-manno-Heptose 1,7-bisphosphate + H2O <=> D-glycero-beta-D-manno-Heptose 1-phosphate + Orthophosphate (R05647, EC 3.1.3.82). Catalysed by D-glycero-D-manno-heptose 1,7-bisphosphate phosphatase: Acid_0421, Acid_7157.
(4) D-glycero-beta-D-manno-Heptose 1-phosphate => ADP-D-glycero-beta-D-manno-heptose. ATP + D-glycero-beta-D-manno-Heptose 1-phosphate <=> Diphosphate + ADP-D-glycero-beta-D-manno-heptose (R05644, EC 2.7.7.70). Catalysed by D-glycero-beta-D-manno-heptose 1-phosphate adenylyltransferase: Acid_7422.
(5) ADP-D-glycero-beta-D-manno-heptose => ADP-L-glycero-beta-D-manno-heptose. Reaction R05176. No gene is listed for this step.

GDP-DDmanHep biosynthesis, sedoheptulose-7P => GDP-DDmanHep (module M01028, partly present):
(1) Sedoheptulose 7-phosphate <=> D-glycero-alpha-D-manno-Heptose 7-phosphate (R09769, EC 5.3.1.28). Catalysed by D-sedoheptulose 7-phosphate isomerase: Acid_0420, Acid_2237, Acid_6553.
(2) D-glycero-alpha-D-manno-Heptose 7-phosphate => D-glycero-alpha-D-manno-Heptose 1,7-bisphosphate. D-glycero-alpha-D-manno-Heptose 7-phosphate + ATP <=> D-glycero-alpha-D-manno-Heptose 1,7-bisphosphate + ADP (R09770, EC 2.7.1.168). Catalysed by D-glycero-alpha-D-manno-heptose-7-phosphate kinase: Acid_0418, Acid_6718.
(3) D-glycero-alpha-D-manno-Heptose 1,7-bisphosphate => D-glycero-alpha-D-manno-Heptose 1-phosphate. D-glycero-alpha-D-manno-Heptose 1,7-bisphosphate + H2O <=> D-glycero-alpha-D-manno-Heptose 1-phosphate + Orthophosphate (R09771, EC 3.1.3.83). Catalysed by D-glycero-D-manno-heptose 1,7-bisphosphate phosphatase: Acid_0421, Acid_7157.
(4) D-glycero-alpha-D-manno-Heptose 1-phosphate => GDP-D-glycero-alpha-D-manno-heptose. Reaction R09772. No gene is listed for this step.

Further reactions:
* UDP-glucose => UDP-glucuronate. UDP-glucose + H2O + 2 NAD+ <=> UDP-glucuronate + 2 NADH + 2 H+ (R00286, EC 1.1.1.22). Catalysed by UDPglucose 6-dehydrogenase: Acid_0622, Acid_6697, Acid_7497.
* N-Acetyl-D-mannosamine 6-phosphate <=> N-Acetylneuraminate 9-phosphate. N-Acetylneuraminate 9-phosphate + Orthophosphate <=> N-Acetyl-D-mannosamine 6-phosphate + Phosphoenolpyruvate + H2O (R04435, EC 2.5.1.56). Catalysed by N-acetylneuraminate synthase: Acid_2246.
* D-Glucose 1-phosphate <=> CDP-glucose. CTP + D-Glucose 1-phosphate <=> Diphosphate + CDP-glucose (R00956, EC 2.7.7.33). Catalysed by glucose-1-phosphate cytidylyltransferase: Acid_2250.
* CDP-4-dehydro-6-deoxy-D-glucose => CDP-4-dehydro-3,6-dideoxy-D-glucose. CDP-4-dehydro-3,6-dideoxy-D-glucose + NAD+ + H2O <=> CDP-4-dehydro-6-deoxy-D-glucose + NADH + H+ (R03391, EC 1.17.1.1). Catalysed by CDP-4-dehydro-6-deoxyglucose reductase, E1: Acid_2248.
* CDP-4-dehydro-6-deoxy-D-glucose => CDP-4-dehydro-3,6-dideoxy-D-glucose. CDP-4-dehydro-3,6-dideoxy-D-glucose + NADP+ + H2O <=> CDP-4-dehydro-6-deoxy-D-glucose + NADPH + H+ (R03392, EC 1.17.1.1). Catalysed by CDP-4-dehydro-6-deoxyglucose reductase, E1: Acid_2248.
* CDP-3,6-dideoxy-D-glucose <=> CDP-3,6-dideoxy-D-mannose (R04266, EC 5.1.3.10). Catalysed by CDP-paratose 2-epimerase: Acid_0286, Acid_0287, Acid_3011.
* UDP-N-acetyl-alpha-D-glucosamine => UDP-N-acetyl-2-amino-2-deoxy-D-glucuronate. UDP-N-acetyl-alpha-D-glucosamine + 2 NAD+ + H2O <=> UDP-N-acetyl-2-amino-2-deoxy-D-glucuronate + 2 NADH + 2 H+ (R00421, EC 1.1.1.136). Catalysed by UDP-N-acetyl-D-glucosamine dehydrogenase: Acid_4597.
* UDP-N-acetyl-2-amino-2-deoxy-D-glucuronate => UDP-2-acetamido-2-deoxy-alpha-D-ribo-hex-3-uluronate. UDP-N-acetyl-2-amino-2-deoxy-D-glucuronate + NAD+ <=> UDP-2-acetamido-2-deoxy-alpha-D-ribo-hex-3-uluronate + NADH + H+ (R10140, EC 1.1.1.335). Catalysed by UDP-N-acetyl-2-amino-2-deoxyglucuronate dehydrogenase: Acid_1518.
* N-Acetyl-D-mannosamine => N-Acetylneuraminate. N-Acetylneuraminate + Orthophosphate <=> N-Acetyl-D-mannosamine + Phosphoenolpyruvate + H2O (R01804, EC 2.5.1.56). Catalysed by N-acetylneuraminate synthase: Acid_2246.
* UDP-N-acetyl-alpha-D-glucosamine <=> UDP-N-acetyl-D-mannosamine (R00420, EC 5.1.3.14). Catalysed by UDP-N-acetylglucosamine 2-epimerase (non-hydrolysing): Acid_7476.
* D-Mannose 1-phosphate <=> GDP-mannose. GTP + D-Mannose 1-phosphate <=> Diphosphate + GDP-mannose (R00885, EC 2.7.7.13). Catalysed by mannose-1-phosphate guanylyltransferase: Acid_4553.
* N-Acetylneuraminate => N-Acetyl-D-mannosamine. N-Acetylneuraminate <=> N-Acetyl-D-mannosamine + Pyruvate (R01811, EC 4.1.3.3). Catalysed by N-acetylneuraminate lyase: Acid_0192.
* D-Glucose 1-phosphate <=> UDP-glucose. UTP + D-Glucose 1-phosphate <=> Diphosphate + UDP-glucose (R00289, EC 2.7.7.9). Catalysed by UTP--glucose-1-phosphate uridylyltransferase: Acid_1043, Acid_6549, Acid_7362.
* N-Acetyl-alpha-D-glucosamine 1-phosphate => UDP-N-acetyl-alpha-D-glucosamine. UTP + N-Acetyl-alpha-D-glucosamine 1-phosphate <=> Diphosphate + UDP-N-acetyl-alpha-D-glucosamine (R00416, EC 2.7.7.23). Catalysed by bifunctional UDP-N-acetylglucosamine pyrophosphorylase / glucosamine-1-phosphate N-acetyltransferase: Acid_4364.

Modules complete in this genome:
* CMP-KDO biosynthesis, ribulose-5P => CMP-KDO (M00063)
* dTDP-L-Rha biosynthesis, Glc-1P => dTDP-L-Rha (M00793)
* GDP-L-Fuc biosynthesis, GDP-Man => GDP-L-Fuc (M01016)
